Pathway: Streptomycin biosynthesis - Aerococcus loyolae
KEGG pathway aloy00521
Organism: Aerococcus loyolae (Prokaryotes > Bacteria > Bacilli > Aerococcus)
The steps and any description are KEGG's general ones. This genome's genes are matched to them by orthology.
Class: Metabolism > Biosynthesis of other secondary metabolites

Streptomycin is an aminocyclitol-aminoglycoside antibiotic produced by Streptomyces griseus. Streptomycin consists of aminocyclitol (streptidine), 6-deoxyhexose (streptose), and N-methyl-L-glucosamine moieties, which are formed by independent biosynthetic pathways. All of the moieties are derived from D-glucose. The streptidine moiety is synthesized via myo-inositol, which is then oxidized at C-1 and transaminated to give scyllo-inosamine. After phosphorylation, the compound is transamidinated by arginine. The same procedure is repeated at the C-3 position. The streptose moiety is made from D-glucose via a dTDP-glucose pathway. The exact biosynthetic route for the N-methyl-L-glucosamine moiety is unknown, though the biosynthetic gene cluster have been proposed.

Reactions:
* D-Glucose 1-phosphate <=> D-Glucose 6-phosphate (R08639, EC 5.4.2.2). Catalysed by phosphoglucomutase: CJ190_008000.
* 1D-myo-Inositol 3-phosphate => myo-Inositol. 1D-myo-Inositol 3-phosphate + H2O <=> myo-Inositol + Orthophosphate (R01187, EC 3.1.3.25). Catalysed by myo-inositol-1(or 4)-monophosphatase: CJ190_002150, CJ190_008805.
* D-Glucose => D-Glucose 6-phosphate. ATP + D-Glucose <=> ADP + D-Glucose 6-phosphate (R00299, EC 2.7.1.2). Catalysed by glucokinase: CJ190_002615.
